Organism: Salinimicrobium catena. Proteins placed by automatic annotation (unreviewed entries).

Member: alpha,alpha-trehalose-phosphate synthase (UDP-forming) (EC 2.4.1.15). Genes: SAMN04488034_10828 (A0A1H5P4J5)
  D-glucose 6-phosphate + UDP-alpha-D-glucose = alpha,alpha-trehalose 6-phosphate + UDP + H(+) [RHEA:18889]
Member: trehalose-phosphatase (EC 3.1.3.12). Genes: SAMN04488034_103234 (A0A1H5N093)
  alpha,alpha-trehalose 6-phosphate + H2O = alpha,alpha-trehalose + phosphate [RHEA:23420]
Other members. Genes: SAMN04488034_102509 (A0A1H5M393)

Pathway: trehalose biosynthesis (glycan biosynthesis) in Salinimicrobium catena.
